Amino acid metabolism > biosynthesis > serine family > non-photorespiratory serine > phosphoserine phosphatase
Durio zibethinus, MapMan bin assignment (PLAZA 5.0)

Identifier: 4.1.4.1.3
Parent bin: Amino acid metabolism > biosynthesis > serine family > non-photorespiratory serine

Genes assigned to this bin (2):
- Duzib084G0347
- Duzib205G0214
